Organism: Calotropis gigantea
Source: CgiganteaCyc enzyme list, placed on PMN pathways by enzyme name (computationally predicted pathway/genome database)

Steps:
1. a CDP-diacylglycerol + L-serine => CMP + a phosphatidylserine + H+ (EC 2.7.8.8)
   enzyme: phosphatidylserine synthase, encoded by CAL_G010061
2. a phosphatidylserine + H+ => a phosphatidylethanolamine + CO2 (EC 4.1.1.65)
   enzyme: phosphatidylserine decarboxylase, encoded by CAL_G009816, CAL_G012479

Genes (3): CAL_G010061, CAL_G009816, CAL_G012479

Pathway name: phosphatidylserine and phosphatidylethanolamine biosynthesis I

Identifier: PWY-5669
Pathway class: Phosphatidylethanolamine Biosynthesis; Phosphatidylserine Biosynthesis
Linked pathways: glycerone phosphate -> glycolysis I (from glucose 6-phosphate); a CDP-diacylglycerol -> CDP-diacylglycerol biosynthesis I
Evidence in the reference record: experimental

Summary (from the reference record of this pathway):
Phospholipids are the major structural components of biological membranes in plants, animals, and yeasts. In plants, phospholipids predominate extra-chloroplast membranes including the plasma membrane, mitochondria membrane, endoplasmic reticulum, and microsomal membrane, with phosphatidylcholine and phosphatidylethanolamine being the major constituents. Phospholipids are mostly synthesized in the endoplasmic reticulum membrane. Once synthesized, they are transported to other phospholipid containing membranes. There are at least three different pathways contribute to phosphatidylethanolamine biosynthesis, the decarboxylation pathway (depicted here), the phosphoethanolamine transfer pathway (phosphatidylethanolamine biosynthesis II), and the base (head group) exchange reaction (an L-1-phosphatidylethanolamine + L-serine → a 3-O-sn-phosphatidyl-L-serine + ethanolamine). The phosphoethanolamine transfer pathway (phosphatidylethanolamine biosynthesis II) is believed to be the major pathway in phosphatidylserine biosynthesis.
